Heme O biosynthesis in Paenibacillus rhizophilus

Class: Porphyrin-containing compound metabolism. Proteins placed by automatic annotation (unreviewed entries).

Sub-pathway: heme O from protoheme
Step 1 of 1: heme o synthase (EC 2.5.1.141). Genes: ctaB (EH198_07650, A0A3N9P7K6)
  heme b + (2E,6E)-farnesyl diphosphate + H2O = Fe(II)-heme o + diphosphate [RHEA:28070]
